Nucleotide excision repair - Pseudomonas benzenivorans
KEGG pathway pbez03420
Organism: Pseudomonas benzenivorans (Prokaryotes > Bacteria > other Gammaproteobacteria > Pseudomonas)
Projected from a reference pathway through KEGG orthologs, so not all of it need apply to this organism.
Only part of this genome's gene assignments is listed here.
Class: Genetic Information Processing > Replication and repair

Genes
- ligA (SBP02_09285): DNA ligase (NAD+) [K01972; EC 6.5.1.2]
- polA (SBP02_20300): DNA polymerase I [K02335; EC 2.7.7.7]
- uvrD (SBP02_00195): ATP-dependent DNA helicase UvrD/PcrA/SRS2 [K03657; EC 5.6.2.4]
- uvrA (SBP02_17805): excinuclease ABC subunit A [K03701]
- uvrB (SBP02_07810): excinuclease ABC subunit B [K03702]
- uvrC (SBP02_10390): excinuclease ABC subunit C [K03703]
- mfd (SBP02_12845): transcription-repair coupling factor (superfamily II helicase) [K03723; EC 5.6.2.4]
